Organism: Mycolicibacterium chlorophenolicum. Proteins placed by automatic annotation (unreviewed entries).

Sub-pathway: dimethylallyl diphosphate from (2E)-4-hydroxy-3-methylbutenyl diphosphate
Step 1 of 1: 4-hydroxy-3-methylbut-2-enyl diphosphate reductase (EC 1.17.7.4). Genes: ispH (MCHLDSM_06628, A0A0J6VAZ8)
  dimethylallyl diphosphate + 2 oxidized [2Fe-2S]-[ferredoxin] + H2O = (2E)-4-hydroxy-3-methylbut-2-enyl diphosphate + 2 reduced [2Fe-2S]-[ferredoxin] + 2 H(+) [RHEA:24825]
  isopentenyl diphosphate + 2 oxidized [2Fe-2S]-[ferredoxin] + H2O = (2E)-4-hydroxy-3-methylbut-2-enyl diphosphate + 2 reduced [2Fe-2S]-[ferredoxin] + 2 H(+) [RHEA:24488]

Sub-pathway: dimethylallyl diphosphate from isopentenyl diphosphate
Step 1 of 1: isopentenyl-diphosphate Delta-isomerase (EC 5.3.3.2). Genes: idi (MCHLDSM_04147, A0A0J6VRB8)
  isopentenyl diphosphate = dimethylallyl diphosphate [RHEA:23284]

Pathway: dimethylallyl diphosphate biosynthesis (isoprenoid biosynthesis) in Mycolicibacterium chlorophenolicum.
